# Citrate cycle (TCA cycle) - Xanthomonas cannabis DAR41331
KEGG pathway xcd00020
Organism: Xanthomonas cannabis DAR41331
Genes are placed on KEGG's reference pathway by orthology. The organism may not use every step.
Only part of this genome's gene assignments is listed here.
Class: Metabolism > Carbohydrate metabolism

[Citrate cycle, first carbon oxidation, oxaloacetate => 2-oxoglutarate (module M00010, complete in this genome)]
Step 1: Oxaloacetate + Acetyl-CoA <=> Citrate. Citrate + CoA <=> Acetyl-CoA + H2O + Oxaloacetate (R00351, EC 2.3.3.5). Catalysed by 2-methylcitrate synthase: prpC (RZV17_05675).
Step 2: Citrate <=> Isocitrate. Citrate <=> cis-Aconitate + H2O (R01325, EC 4.2.1.3). Catalysed by aconitate hydratase 2 / 2-methylisocitrate dehydratase: acnB (RZV17_09475). Then: Isocitrate <=> cis-Aconitate + H2O (R01900, EC 4.2.1.3). Catalysed by aconitate hydratase 2 / 2-methylisocitrate dehydratase: acnB. Alternatively: Citrate <=> Isocitrate (R01324, EC 4.2.1.3). Catalysed by aconitate hydratase 2 / 2-methylisocitrate dehydratase: acnB.
Step 3: Isocitrate => 2-Oxoglutarate. Reaction R01899 then R00268 or R00267 or R00709.

[Further reactions]
* [Dihydrolipoyllysine-residue succinyltransferase] S-succinyldihydrolipoyllysine <=> Succinyl-CoA + Enzyme N6-(dihydrolipoyl)lysine. Succinyl-CoA + Enzyme N6-(dihydrolipoyl)lysine <=> CoA + [Dihydrolipoyllysine-residue succinyltransferase] S-succinyldihydrolipoyllysine (R02570, EC 2.3.1.61). Catalysed by 2-oxoglutarate dehydrogenase E2 component (dihydrolipoamide succinyltransferase): sucB (RZV17_07730).
* Enzyme N6-(dihydrolipoyl)lysine <=> Enzyme N6-(lipoyl)lysine. Enzyme N6-(dihydrolipoyl)lysine + NAD+ <=> Enzyme N6-(lipoyl)lysine + NADH + H+ (R07618, EC 1.8.1.4). Catalysed by dihydrolipoyl dehydrogenase: lpdA (RZV17_07725), lpdA (RZV17_17035).
* Succinyl-CoA <=> Succinate. ATP + Succinate + CoA <=> ADP + Orthophosphate + Succinyl-CoA (R00405, EC 6.2.1.5). Catalysed by succinyl-CoA synthetase alpha subunit: sucD (RZV17_15330); succinyl-CoA synthetase beta subunit: sucC (RZV17_15335).
* Pyruvate + Thiamin diphosphate => 2-(alpha-Hydroxyethyl)thiamine diphosphate. Pyruvate + Thiamin diphosphate <=> 2-(alpha-Hydroxyethyl)thiamine diphosphate + CO2 (R00014, EC 1.2.4.1). Catalysed by pyruvate dehydrogenase E1 component: aceE (RZV17_02905).
* 2-(alpha-Hydroxyethyl)thiamine diphosphate + Enzyme N6-(lipoyl)lysine <=> [Dihydrolipoyllysine-residue acetyltransferase] S-acetyldihydrolipoyllysine + Thiamin diphosphate (R03270, EC 1.2.4.1). Catalysed by pyruvate dehydrogenase E1 component: aceE.

[Modules complete in this genome]
* Citrate cycle, first carbon oxidation, oxaloacetate => 2-oxoglutarate (M00010)
* Citrate cycle, second carbon oxidation, 2-oxoglutarate => oxaloacetate (M00011)
* Methylcitrate cycle (M00982)
